L-valine biosynthesis in Enterococcus cecorum DSM 20682 = ATCC 43198

Class: Amino-acid biosynthesis. Proteins placed by automatic annotation (unreviewed entries).

Sub-pathway: L-valine from pyruvate
Step 1 of 4: acetolactate synthase (EC 2.2.1.6). Genes: OMO_00835 (S1QW41), OMO_00836 (S1RKX0)
  2 pyruvate + H(+) = (2S)-2-acetolactate + CO2 [RHEA:25249]
Step 2 of 4: ketol-acid reductoisomerase (NADP(+)) (EC 1.1.1.86); ketol-acid reductoisomerase [NAD(P)(+)] (EC 1.1.1.383). Genes: ilvC (OMO_00834, S1R2U3)
  (2R)-2,3-dihydroxy-3-methylbutanoate + NADP(+) = (2S)-2-acetolactate + NADPH + H(+) [RHEA:22068]
  (2R,3R)-2,3-dihydroxy-3-methylpentanoate + NADP(+) = (S)-2-ethyl-2-hydroxy-3-oxobutanoate + NADPH + H(+) [RHEA:13493]
Step 3 of 4: dihydroxy-acid dehydratase (EC 4.2.1.9). Genes: ilvD (OMO_00837, S1QTP1)
  (2R,3R)-2,3-dihydroxy-3-methylpentanoate = (S)-3-methyl-2-oxopentanoate + H2O [RHEA:27694]
  (2R)-2,3-dihydroxy-3-methylbutanoate = 3-methyl-2-oxobutanoate + H2O [RHEA:24809]
Step 4 of 4: branched-chain-amino-acid transaminase (EC 2.6.1.42). Genes: OMO_02379 (S1RM21)
  L-leucine + 2-oxoglutarate = 4-methyl-2-oxopentanoate + L-glutamate [RHEA:18321]
  L-valine + 2-oxoglutarate = 3-methyl-2-oxobutanoate + L-glutamate [RHEA:24813]
  L-isoleucine + 2-oxoglutarate = (S)-3-methyl-2-oxopentanoate + L-glutamate [RHEA:24801]
